Starch and sucrose metabolism - Paenibacillus crassostreae
KEGG pathway pcx00500
Organism: Paenibacillus crassostreae (Prokaryotes > Bacteria > Bacilli > Paenibacillus)
Genes are placed on KEGG's reference pathway by orthology. The organism may not use every step.
Only part of this genome's gene assignments is listed here.
Class: Metabolism > Carbohydrate metabolism

Glycogen biosynthesis, glucose-1P => glycogen/starch (module M00854, complete in this genome):
Step 1: D-Glucose 1-phosphate => UDP-glucose. UTP + D-Glucose 1-phosphate <=> Diphosphate + UDP-glucose (R00289, EC 2.7.7.9). Catalysed by UTP--glucose-1-phosphate uridylyltransferase: LPB68_08815, LPB68_10950, LPB68_14450.
Step 2: UDP-glucose => Amylose. Reaction R00292.
Step 3: From the substrate of step 1: D-Glucose 1-phosphate => ADP-glucose. ATP + D-Glucose 1-phosphate <=> Diphosphate + ADP-glucose (R00948, EC 2.7.7.27). Catalysed by glucose-1-phosphate adenylyltransferase: LPB68_01915, LPB68_17665, LPB68_17670.
Step 4: ADP-glucose => Amylose. ADP-glucose + Amylose <=> ADP + Amylose (R02421, EC 2.4.1.21). Catalysed by starch synthase: LPB68_01905.
Step 5: Amylose <=> Starch (R02110, EC 2.4.1.18). Catalysed by 1,4-alpha-glucan branching enzyme: LPB68_01910.

Glycogen degradation, glycogen => glucose-6P (module M00855, partly present):
Step 1: Starch => D-Glucose 1-phosphate. Starch + Orthophosphate <=> Amylose + D-Glucose 1-phosphate (R02111, EC 2.4.1.1). Catalysed by glycogen phosphorylase: LPB68_19390.
Step 2: D-Glucose 1-phosphate <=> D-Glucose 6-phosphate (R08639, EC 5.4.2.2). Catalysed by phosphoglucomutase: LPB68_14030.

Further reactions:
* D-Glucose 1-phosphate => CDP-glucose. CTP + D-Glucose 1-phosphate <=> Diphosphate + CDP-glucose (R00956, EC 2.7.7.33). Catalysed by glucose-1-phosphate cytidylyltransferase: LPB68_08435, LPB68_14220.
* D-Glucose => D-Glucose 6-phosphate. ATP + D-Glucose <=> ADP + D-Glucose 6-phosphate (R00299, EC 2.7.1.2). Catalysed by glucokinase: LPB68_00565, LPB68_11170.
* beta-D-Glucose 1-phosphate <=> D-Glucose 6-phosphate (R11310, EC 5.4.2.6). Catalysed by beta-phosphoglucomutase: LPB68_09790.
* D-Glucose 6-phosphate <=> D-Fructose 6-phosphate (R00771, EC 5.3.1.9). Catalysed by glucose-6-phosphate isomerase: LPB68_08015.
* Cellobiose => D-Glucose. Cellobiose + H2O <=> 2 D-Glucose (R00306, EC 3.2.1.21). Catalysed by beta-glucosidase: LPB68_01420, LPB68_10980, LPB68_12425, LPB68_12430, LPB68_12445, LPB68_12455, LPB68_16850, LPB68_19225.
* Cellobiose => D-Glucose 1-phosphate + D-Glucose. Cellobiose + Orthophosphate <=> D-Glucose 1-phosphate + D-Glucose (R00952, EC 2.4.1.20). Catalysed by cellobiose phosphorylase: LPB68_07250.
* 6-Phospho-beta-D-glucosyl-(1,4)-D-glucose => D-Glucose 6-phosphate + D-Glucose. 6-Phospho-beta-D-glucosyl-(1,4)-D-glucose + H2O <=> D-Glucose + D-Glucose 6-phosphate (R00839, EC 3.2.1.86). Catalysed by 6-phospho-beta-glucosidase: LPB68_02320.
* Cellulose => Cellodextrin. Cellulose + H2O <=> Cellulose + Cellodextrin (R11307, EC 3.2.1.4). Catalysed by endoglucanase: LPB68_13405, LPB68_20605.
* Cellodextrin => Cellobiose + D-Glucose. Cellodextrin + (n-2) H2O <=> (n-2) D-Glucose + Cellobiose (R02887, EC 3.2.1.21). Catalysed by beta-glucosidase: LPB68_01420, LPB68_10980, LPB68_12425, LPB68_12430, LPB68_12445, LPB68_12455, LPB68_16850, LPB68_19225.
* Cellodextrin <=> Cellobiose (R11308, EC 3.2.1.4). Catalysed by endoglucanase: LPB68_13405, LPB68_20605.
* Starch <=> Dextrin + Maltose (R02112, EC 3.2.1.1, 3.2.1.133). Catalysed by alpha-amylase: LPB68_09780, LPB68_13235; cyclomaltodextrinase / maltogenic alpha-amylase / neopullulanase: LPB68_09760.
* Maltose => D-Glucose + beta-D-Glucose 1-phosphate. Maltose + Orthophosphate <=> D-Glucose + beta-D-Glucose 1-phosphate (R01555, EC 2.4.1.8). Catalysed by maltose phosphorylase: LPB68_09795.
* Cyclomaltodextrin => Maltodextrin. Cyclomaltodextrin + H2O <=> Maltodextrin (R03122, EC 3.2.1.54). Catalysed by cyclomaltodextrinase / maltogenic alpha-amylase / neopullulanase: LPB68_09760.
* Maltodextrin => Maltose. Maltodextrin + H2O <=> Maltose (R11262, EC 3.2.1.1, 3.2.1.133). Catalysed by alpha-amylase: LPB68_09780, LPB68_13235; cyclomaltodextrinase / maltogenic alpha-amylase / neopullulanase: LPB68_09760.
* D-Fructose => D-Fructose 6-phosphate. ATP + D-Fructose <=> ADP + D-Fructose 6-phosphate (R00760, EC 2.7.1.4). Catalysed by fructokinase: LPB68_07460, LPB68_19135.
* beta-D-Glucoside => D-Glucose. beta-D-Glucoside + H2O <=> D-Glucose + ROH (R03527, EC 3.2.1.21). Catalysed by beta-glucosidase: LPB68_01420, LPB68_10980, LPB68_12425, LPB68_12430, LPB68_12445, LPB68_12455, LPB68_16850, LPB68_19225.

Modules complete in this genome:
* Glycogen biosynthesis, glucose-1P => glycogen/starch (M00854)
